Path2Models BMID000000142146: Propanoate metabolism
Organism: Thiomonas sp. (strain 3As)
20 reactions and 22 genes.
The model assigns no subsystems; reactions are grouped by the KEGG pathway of their KEGG reaction, so a group may be only a fragment of its pathway. Arrows are two-way because the pipeline did not curate directions.

1. Acetyl-CoA:acetyl-CoA C-acetyltransferase (MNXR341_i), EC 2.3.1.16, 2.3.1.9
   CoA + acetoacetyl-CoA(4-) <-> 2 acetyl-CoA(4-)  (intracellular)
   Genes: THI_RS07485 [THI_1641] or THI_RS15105 [THI_3278]

2. 3-Oxopropanoate:NAD+ oxidoreductase (decarboxylating, CoA-acetylating) (MNXR3607_i), EC 1.2.1.-, 1.2.1.18, 1.2.1.27
   CoA + 3-oxopropanoate + NAD(+) <-> NADH(2-) + CO(2) + acetyl-CoA(4-)  (intracellular)
   Genes: THI_RS04355 [THI_0966]

3. 3-Oxopropanoate:NADP+ oxidoreductase (decarboxylating, CoA-acetylating) (MNXR5704_i), EC 1.2.1.-, 1.2.1.18
   CO(2) + acetyl-CoA(4-) + NADPH <-> CoA + 3-oxopropanoate + NADP(+)  (intracellular)
   Genes: THI_RS04355 [THI_0966]

4. L-Alanine:3-oxopropanoate aminotransferase (MNXR738_i), EC 2.6.1.18
   3-oxopropanoate + L-alanine zwitterion <-> beta-alanine zwitterion + pyruvate  (intracellular)
   Genes: THI_RS10610 [THI_2310] or gabT [THI_0209]

5. beta-alanine:2-oxoglutarate aminotransferase (MNXR32735_i), EC 2.6.1.19, 2.6.1.55
   3-oxopropanoate + L-glutamate <-> beta-alanine zwitterion + 2-oxoglutarate  (intracellular)
   Genes: gabT [THI_0209] or THI_RS10610 [THI_2310]

6. (2S,3R)-3-hydroxybutane-1,2,3-tricarboxylate pyruvate-lyase (succinate-forming) (MNXR3442_i), EC 4.1.3.30
   pyruvate + succinate(2-) <-> (2S,3R)-3-hydroxybutane-1,2,3-tricarboxylate  (intracellular)
   Genes: prpB [THI_2718]

7. 3-oxopropanoate:NADP+ oxidoreductase (CoA-malonylating) (MNXR8994_i), EC 1.2.1.-, 1.2.1.18, 1.2.1.75
   H(+) + malonyl-CoA(5-) + NADPH <-> CoA + 3-oxopropanoate + NADP(+)  (intracellular)
   Genes: THI_RS04355 [THI_0966]

8. Acetyl-CoA:carbon-dioxide ligase (ADP-forming) (MNXR358_i), EC 6.4.1.2
   H(+) + malonyl-CoA(5-) + ADP + phosphate <-> acetyl-CoA(4-) + ATP + bicarbonate  (intracellular)
   Genes: THI_RS02110 [THI_0446] or accD [THI_2697] or accB [THI_2760] or accC [THI_2761]

9. Acetoacetate carboxy-lyase (acetone-forming) (MNXR472_i), EC 4.1.1.4
   H(+) + acetoacetate <-> CO(2) + acetone  (intracellular)
   Genes: THI_RS03315 [THI_0731]

10. (S)-Methylmalonate semialdehyde:NAD+ oxidoreductase (CoA-propanoylating) (MNXR3609_i), EC 1.2.1.27
   CoA + NAD(+) + (S)-methylmalonate semialdehyde <-> NADH(2-) + CO(2) + propionyl-CoA(4-)  (intracellular)
   Genes: THI_RS04355 [THI_0966]

11. 3-Oxopropanoate:NAD+ oxidoreductase (decarboxylating, CoA-acetylating) (MNXR15324_i), EC 1.2.1.18
   H(+) + NADH(2-) + (R)-methylmalonyl-CoA(5-) <-> CoA + NAD(+) + (S)-methylmalonate semialdehyde  (intracellular)
   Genes: THI_RS04355 [THI_0966]

12. propanoyl-CoA:phosphate propanoyltransferase (MNXR4501_i), EC 2.3.1.8, 2.3.1.n10
   CoA + propanoyl phosphate <-> propionyl-CoA(4-) + phosphate  (intracellular)
   Genes: THI_RS06685 [THI_1475]

13. Propionyladenylate:CoA propionyltransferase (MNXR5630_i), EC 6.2.1.1, 6.2.1.17
   H(+) + AMP + propionyl-CoA(4-) <-> CoA + propanoyl-AMP(1-)  (intracellular)
   Genes: THI_RS12275 [THI_2675] or THI_RS05455 [THI_1197] or acs [THI_2397]

14. ATP:propanoate adenylyltransferase (MNXR5887_i), EC 2.8.3.1, 6.2.1.1, 6.2.1.17
   H(+) + ATP + propionate <-> diphosphate(3-) + propanoyl-AMP(1-)  (intracellular)
   Genes: THI_RS12275 [THI_2675] or THI_RS05455 [THI_1197] or acs [THI_2397]

15. 3-Hydroxypropionyl-CoA hydro-lyase (MNXR4458_i), EC 4.2.1.116, 4.2.1.17
   H2O + acryloyl-CoA(4-) <-> 3-hydroxypropanoyl-CoA(4-)  (intracellular)
   Genes: THI_RS01575 [THI_0338] or THI_RS02175 [THI_0463]

16. 2-Hydroxybutane-1,2,3-tricarboxylate hydro-lyase (MNXR3440_i), EC 4.2.1.79
   (2R,3S)-2-methylcitrate <-> (Z)-but-2-ene-1,2,3-tricarboxylate + H2O  (intracellular)
   Genes: THI_RS12495 [THI_2721]

17. ATP:propanoate phosphotransferase (MNXR4375_i), EC 2.7.2.1, 2.7.2.15
   ATP + propionate <-> propanoyl phosphate + ADP  (intracellular)
   Genes: THI_RS06680 [THI_1474]

18. Succinate:CoA ligase (ADP-forming) (MNXR4958_i), EC 6.2.1.4, 6.2.1.5
   ADP + phosphate + succinyl-CoA(5-) <-> CoA + succinate(2-) + ATP  (intracellular)
   Genes: sucC [THI_1045] or sucD [THI_1046]

19. Succinate:CoA ligase (GDP-forming) (MNXR55927_i), EC 6.2.1.4
   H(+) + CoA + succinate(2-) + GTP <-> GDP(2-) + phosphate + succinyl-CoA(5-)  (intracellular)
   Genes: sucC [THI_1045] or sucD [THI_1046]

20. (R)-Methylmalonyl-CoA CoA-carbonylmutase (MNXR3604_i), EC 5.4.99.2
   succinyl-CoA(5-) <-> (R)-methylmalonyl-CoA(5-)  (intracellular)
   Genes: icmF [THI_2523]